Coenzyme metabolism > iron-sulfur cluster assembly machinery > cytosolic CIA system
Allium sativum, MapMan bin assignment (PLAZA 5.0)

Identifier: 7.11.3
Parent bin: Coenzyme metabolism > iron-sulfur cluster assembly machinery
Child terms with annotated genes: Coenzyme metabolism > iron-sulfur cluster assembly machinery > cytosolic CIA system > assembly phase (6); Coenzyme metabolism > iron-sulfur cluster assembly machinery > cytosolic CIA system > transfer phase (7)

Coenzyme metabolism > iron-sulfur cluster assembly machinery > cytosolic CIA system > assembly phase (6):
Asa6G06734, Asa7G02157, Asa2G01907, Asa7G01822, Asa3G03402, Asa2G01894

Coenzyme metabolism > iron-sulfur cluster assembly machinery > cytosolic CIA system > transfer phase (7):
Asa2G03173, Asa2G03172, Asa2G05724, Asa6G04699, Asa8G04915, Asa6G06795, Asa1G04186
